Thymidylate biosynthesis in Maridesulfovibrio salexigens DSM 2638

Genome GCF_000023445.1 (Thermodesulfobacteriota); 4 of 7 orthologous groups present.

- NrdD, Anaerobic ribonucleoside-triphosphate reductase (COG1328; EC 1.1.98.6): DESAL_RS14970 (WP_015852823.1, 683 aa), DESAL_RS17915 (WP_015853376.1, 686 aa)
- Dut, dUTP pyrophosphatase (dUTPase) (COG0756; EC 3.6.1.23): DESAL_RS08150 (WP_015851505.1, 157 aa)
- ThyX, Thymidylate synthase, FAD-dependent (COG1351; EC 2.1.1.148): DESAL_RS16220 (WP_015853056.1, 247 aa)
- Tmk, Thymidylate kinase (COG0125; EC 2.7.4.9): DESAL_RS09590 (WP_015851791.1, 217 aa)
Not found in this genome: Dcd (COG0717), Dut2 (COG4508), ThyA (COG0207)
